# Tyrosine metabolism - Microbispora hainanensis
KEGG pathway mhai00350
Organism: Microbispora hainanensis (Prokaryotes > Bacteria > Actinomycetota > Microbispora)
Projected from a reference pathway through KEGG orthologs, so not all of it need apply to this organism.
Class: Metabolism > Amino acid metabolism

[Tyrosine degradation, tyrosine => homogentisate (module M00044, partly present)]
Step 1: L-Tyrosine <=> 3-(4-Hydroxyphenyl)pyruvate. L-Tyrosine + 2-Oxoglutarate <=> 3-(4-Hydroxyphenyl)pyruvate + L-Glutamate (R00734, EC 2.6.1.1, 2.6.1.9). Catalysed by aspartate aminotransferase: OHB01_15885; histidinol-phosphate aminotransferase: hisC (OHB01_12135), OHB01_24480.
Step 2: 3-(4-Hydroxyphenyl)pyruvate => Homogentisate. 3-(4-Hydroxyphenyl)pyruvate + Oxygen <=> Homogentisate + CO2 (R02521, EC 1.13.11.27). Catalysed by 4-hydroxyphenylpyruvate dioxygenase: hppD (OHB01_05020).
Step 3: Homogentisate => 4-Maleylacetoacetate. Homogentisate + Oxygen <=> 4-Maleylacetoacetate (R02519, EC 1.13.11.5). Catalysed by homogentisate 1,2-dioxygenase: OHB01_06265.
Step 4: 4-Maleylacetoacetate => 4-Fumarylacetoacetate. Reaction R03181. No gene is listed for this step.
Step 5: 4-Fumarylacetoacetate => Acetoacetate + Fumarate. Acetoacetate + Fumarate <=> 4-Fumarylacetoacetate + H2O (R01364, EC 3.7.1.2). Catalysed by fumarylacetoacetase: fahA (OHB01_06270).

[Further reactions]
* L-Tyrosine => 3,4-Dihydroxy-L-phenylalanine. L-Tyrosine + Oxygen <=> 3,4-Dihydroxy-L-phenylalanine + H2O (R00731, EC 1.14.18.1). Catalysed by tyrosinase: OHB01_37640.
* 5,6-Dihydroxyindole => Indole-5,6-quinone. 2 5,6-Dihydroxyindole + Oxygen <=> 2 Indole-5,6-quinone + 2 H2O (R04884, EC 1.14.18.1). Catalysed by tyrosinase: OHB01_37640.
* Maleylpyruvate <=> 3-Fumarylpyruvate (R03868, EC 5.2.1.4). Catalysed by maleylpyruvate isomerase: OHB01_34785.
* L-Tyrosine => Dopaquinone. 3,4-Dihydroxy-L-phenylalanine + L-Tyrosine + Oxygen <=> Dopaquinone + 3,4-Dihydroxy-L-phenylalanine + H2O (R02078, EC 1.14.18.1). Catalysed by tyrosinase: OHB01_37640.
* Succinate semialdehyde => Succinate. Succinate semialdehyde + NAD+ + H2O <=> Succinate + NADH + H+ (R00713, EC 1.2.1.16). Catalysed by succinate-semialdehyde dehydrogenase / glutarate-semialdehyde dehydrogenase: OHB01_13585, OHB01_16360, OHB01_26515.
* Succinate semialdehyde => Succinate. Succinate semialdehyde + NADP+ + H2O <=> Succinate + NADPH + H+ (R00714, EC 1.2.1.16, 1.2.1.79). Catalysed by succinate-semialdehyde dehydrogenase / glutarate-semialdehyde dehydrogenase: OHB01_13585, OHB01_16360, OHB01_26515.
* 3,4-Dihydroxyphenylethyleneglycol <=> 3,4-Dihydroxymandelaldehyde. 3,4-Dihydroxyphenylethyleneglycol + NAD+ <=> 3,4-Dihydroxymandelaldehyde + NADH + H+ (R04880, EC 1.1.1.1). Catalysed by S-(hydroxymethyl)glutathione dehydrogenase / alcohol dehydrogenase: OHB01_03475, OHB01_20705; alcohol dehydrogenase, propanol-preferring: OHB01_01990, OHB01_36160.
